2-oxoglutarate decarboxylation to succinyl-CoA

Organism: Miscanthus sinensis
Source: MsinensisCyc enzyme list, placed on PMN pathways by enzyme name (computationally predicted pathway/genome database)

Identifier: PWY-5084
Synonyms: 2-oxoglutarate dehydrogenase complex; 2-ketoglutarate dehydrogenase complex; 2-oxoglutarate dehydrogenase system; 2-ketoglutarate dehydrogenase system; α-ketoglutarate dehydrogenase system
Pathway class: Respiration
Evidence in the reference record: experimental

Summary (from the reference record of this pathway):
General Information: 2-oxo acid dehydrogenase complexes convert 2-oxo acids to the corresponding acyl-CoA derivatives and produce NADH and CO2 in an irreversible reaction. Five members of this family are known at present, including the pyruvate decarboxylase complex (PDHC, see pyruvate decarboxylation to acetyl CoA), the α-ketoglutarate dehydrogenase complex (OGDHC; this pathway) and the glycine decarboxylase complex (GDHC; see photorespiration). They all function at strategic points in (usually aerobic) catabolic pathways and are subject to stringent control [PMID 9655933]. With the exception of GDHC, the 2-oxo acid dehydrogenase complexes share a common structure. They consist of three main components, namely a 2-oxo acid dehydrogenase (E1), a dihydrolipoamide acyltransferase (E2), and dihydrolipoamide dehydrogenase (E3). In mitochondria, the E1 component is a heterodimer composed of two subunits. E1, which contains a thiamin diphosphate cofactor, catalyzes the binding of the 2-oxo acid to the lipoyl group of E2, which then transfers an acyl group (the nature of the acyl group depends on the particular enzyme) to coenzyme A, forming an acyl-CoA, while reducing the lipoyl group to dihydrolipoyl. E3 then transfers the protons to NAD+, forming NADH and restoring the dihydrolipoyllysine group back to lipoyllysine. The pathway illustrated here presents the reactions catalyzed by the α-ketoglutarate dehydrogenase complex, a key enzyme of the TCA cycle II (plants and fungi). These reactions are summarized by the general reaction 2-oxoglutarate + coenzyme A + NAD+ → succinyl-CoA + CO2 + NADH.

Steps:
1. 2-oxoglutarate + a [2-oxoglutarate dehydrogenase E2 protein] N6-lipoyl-L-lysine + H+ => a [2-oxoglutarate dehydrogenase E2 protein] N6-S-succinyldihydrolipoyl-L-lysine + CO2 (EC 1.2.4.2; 2OXOGLUTDECARB-RXN)
   enzyme: 2-oxoglutarate decarboxylase, encoded by Misin18G283200, Misin12G058300, Misin19G279700, Misin11G051000
   follows step 3
2. coenzyme A + a [2-oxoglutarate dehydrogenase E2 protein] N6-S-succinyldihydrolipoyl-L-lysine => succinyl-CoA + a [2-oxoglutarate dehydrogenase E2 protein] N6-dihydrolipoyl-L-lysine (EC 2.3.1.61; RXN0-1147)
   enzyme: dihydrolipoyltranssuccinylase, encoded by Misin11G055100, Misin12G196100, Misin12G060200, Misin11G189100
3. a [2-oxoglutarate dehydrogenase E2 protein] N6-dihydrolipoyl-L-lysine + NAD+ => a [2-oxoglutarate dehydrogenase E2 protein] N6-lipoyl-L-lysine + NADH + H+ (EC 1.8.1.4; RXN-7716)
   no enzyme is linked to this step in the database

Genes (8): Misin18G283200, Misin12G058300, Misin19G279700, Misin11G051000, Misin11G055100, Misin12G196100, Misin12G060200, Misin11G189100
